A KEGG organism pathway
Organism: Hymenobacter weizhouensis (Prokaryotes > Bacteria > Bacteroidota > Hymenobacter)
Genes are placed on KEGG's reference pathway by orthology. The organism may not use every step.
Only part of this genome's gene assignments is listed here.

## Genes
- rpoN (OIS53_13765): RNA polymerase sigma-54 factor [K03092]

The pathway described above: Flagellar assembly - Hymenobacter weizhouensis
KEGG pathway hyu02040
Class: Cellular Processes > Cell motility
